FMN biosynthesis in Noviherbaspirillum saxi

Class: Cofactor biosynthesis. Proteins placed by automatic annotation (unreviewed entries).

Sub-pathway: FMN from riboflavin (ATP route)
Step 1 of 1: riboflavin kinase (EC 2.7.1.26); FAD synthase (EC 2.7.7.2). Genes: D3871_15965 (A0A3A3FNE6)
  riboflavin + ATP = FMN + ADP + H(+) [RHEA:14357]
  FMN + ATP + H(+) = FAD + diphosphate [RHEA:17237]
